Isopentenyl diphosphate biosynthesis via mevalonate pathway in Diceros bicornis minor

Class: Isoprenoid biosynthesis. Proteins placed by automatic annotation (unreviewed entries).

Sub-pathway: isopentenyl diphosphate from (R)-mevalonate
Step 1 of 3: mevalonate kinase (EC 2.7.1.36). Genes: HPG69_019226 (A0A7J7FMC5)
  (R)-mevalonate + ATP = (R)-5-phosphomevalonate + ADP + H(+) [RHEA:17065]
Step 2 of 3: phosphomevalonate kinase (EC 2.7.4.2). Genes: HPG69_007466 (A0A7J7F978)
  (R)-5-phosphomevalonate + ATP = (R)-5-diphosphomevalonate + ADP [RHEA:16341]
